Pathway: Pyrimidine metabolism - Dictyostelium discoideum (cellular slime mold)
KEGG pathway ddi00240
Organism: Dictyostelium discoideum (cellular slime mold) (Eukaryotes > Protists > Amoebozoa > Dictyostelia)
Genes are placed on KEGG's reference pathway by orthology. The organism may not use every step.
Class: Metabolism > Nucleotide metabolism

Pyrimidine degradation, uracil => beta-alanine, thymine => 3-aminoisobutanoate (module M00046, complete in this genome):
1. Uracil <=> 5,6-Dihydrouracil. 5,6-Dihydrouracil + NADP+ <=> Uracil + NADPH + H+ (R00978, EC 1.3.1.2). Catalysed by dihydropyrimidine dehydrogenase (NADP+): pyd1 (DDB_G0267966).
2. 5,6-Dihydrouracil <=> 3-Ureidopropionate. 5,6-Dihydrouracil + H2O <=> 3-Ureidopropionate (R02269, EC 3.5.2.2). Catalysed by dihydropyrimidinase: pyd2 (DDB_G0269246).
3. 3-Ureidopropionate => beta-Alanine. 3-Ureidopropionate + H2O <=> beta-Alanine + CO2 + Ammonia (R00905, EC 3.5.1.6). Catalysed by beta-ureidopropionase: pyd3 (DDB_G0274123).
4. New starting compound: Thymine <=> (R)-5,6-Dihydrothymine. (R)-5,6-Dihydrothymine + NADP+ <=> Thymine + NADPH + H+ (R01415, EC 1.3.1.2). Catalysed by dihydropyrimidine dehydrogenase (NADP+): pyd1.
5. (R)-5,6-Dihydrothymine <=> (R)-3-Ureidoisobutyrate. (R)-5,6-Dihydrothymine + H2O <=> (R)-3-Ureidoisobutyrate (R03055, EC 3.5.2.2). Catalysed by dihydropyrimidinase: pyd2.
6. (R)-3-Ureidoisobutyrate => (R)-3-Amino-2-methylpropanoate. (R)-3-Ureidoisobutyrate + H2O <=> (R)-3-Amino-2-methylpropanoate + CO2 + Ammonia (R04666, EC 3.5.1.6). Catalysed by beta-ureidopropionase: pyd3.

Pyrimidine deoxyribonucleotide biosynthesis, UDP => dTTP (module M00938, complete in this genome):
1. UDP => dUDP. dUDP + Thioredoxin disulfide + H2O <=> Thioredoxin + UDP (R02018, EC 1.17.4.1). Catalysed by ribonucleoside-diphosphate reductase subunit M1: rnrA (DDB_G0284071); ribonucleoside-diphosphate reductase subunit M2: rnrB-1 (DDB_G0272616), rnrB-2 (DDB_G0274021), DDB_G0291764.
2. dUDP <=> dUTP. ATP + dUDP <=> ADP + dUTP (R02331, EC 2.7.4.6). Catalysed by nucleoside-diphosphate kinase: ndkM (DDB_G0279911), ndkC-2 (DDB_G0273805), DDB_G0292928, ndkC-1 (DDB_G0273069).
3. dUTP => dUMP. dUTP + H2O <=> dUMP + Diphosphate (R02100, EC 3.6.1.23). Catalysed by dUTP diphosphatase: dut (DDB_G0293374).
4. dUMP => dTMP. 5,10-Methylenetetrahydrofolate + dUMP + NADPH + H+ <=> Tetrahydrofolate + dTMP + NADP+ (R06613, EC 2.1.1.148). Catalysed by thymidylate synthase (FAD): thyA (DDB_G0280045).
5. dTMP => dTDP. ATP + dTMP <=> ADP + dTDP (R02094, EC 2.7.4.9). Catalysed by dTMP kinase: dtymk (DDB_G0290033).
6. dTDP <=> dTTP. ATP + dTDP <=> ADP + dTTP (R02093, EC 2.7.4.6). Catalysed by nucleoside-diphosphate kinase: ndkM, ndkC-2, DDB_G0292928, ndkC-1.

Pyrimidine ribonucleotide biosynthesis, UMP => UDP/UTP,CDP/CTP (module M00052, complete in this genome):
1. UMP <=> UDP. ATP + UMP <=> ADP + UDP (R00158, EC 2.7.4.14). Catalysed by UMP-CMP kinase: pyrK (DDB_G0287495).
2. UDP <=> UTP. ATP + UDP <=> ADP + UTP (R00156, EC 2.7.4.6). Catalysed by nucleoside-diphosphate kinase: ndkM, ndkC-2, DDB_G0292928, ndkC-1.
3. UTP => CTP. ATP + UTP + Ammonia <=> ADP + Orthophosphate + CTP (R00571, EC 6.3.4.2). Catalysed by CTP synthase: ctps (DDB_G0280567). Alternatively: ATP + UTP + L-Glutamine + H2O <=> ADP + Orthophosphate + CTP + L-Glutamate (R00573, EC 6.3.4.2). Catalysed by CTP synthase: ctps.
4. CTP <=> CDP. ATP + CDP <=> ADP + CTP (R00570, EC 2.7.4.6). Catalysed by nucleoside-diphosphate kinase: ndkM, ndkC-2, DDB_G0292928, ndkC-1.

Deoxyribonucleotide biosynthesis, ADP/GDP/CDP/UDP => dATP/dGTP/dCTP/dUTP (module M00053, complete in this genome):
1. ADP => dADP. dADP + Thioredoxin disulfide + H2O <=> Thioredoxin + ADP (R02017, EC 1.17.4.1). Catalysed by ribonucleoside-diphosphate reductase subunit M1: rnrA; ribonucleoside-diphosphate reductase subunit M2: rnrB-1, rnrB-2, DDB_G0291764.
2. dADP => dATP. ATP + dADP <=> ADP + dATP (R01137, EC 2.7.4.6). Catalysed by nucleoside-diphosphate kinase: ndkM, ndkC-2, DDB_G0292928, ndkC-1.
3. New starting compound: GDP => dGDP. dGDP + Thioredoxin disulfide + H2O <=> GDP + Thioredoxin (R02019, EC 1.17.4.1). Catalysed by ribonucleoside-diphosphate reductase subunit M1: rnrA; ribonucleoside-diphosphate reductase subunit M2: rnrB-1, rnrB-2, DDB_G0291764.
4. dGDP => dGTP. ATP + dGDP <=> ADP + dGTP (R01857, EC 2.7.4.6). Catalysed by nucleoside-diphosphate kinase: ndkM, ndkC-2, DDB_G0292928, ndkC-1.
5. New starting compound: CDP => dCDP. dCDP + Thioredoxin disulfide + H2O <=> Thioredoxin + CDP (R02024, EC 1.17.4.1). Catalysed by ribonucleoside-diphosphate reductase subunit M1: rnrA; ribonucleoside-diphosphate reductase subunit M2: rnrB-1, rnrB-2, DDB_G0291764.
6. dCDP <=> dCTP. ATP + dCDP <=> ADP + dCTP (R02326, EC 2.7.4.6). Catalysed by nucleoside-diphosphate kinase: ndkM, ndkC-2, DDB_G0292928, ndkC-1.
7. New starting compound: UDP => dUDP. Reaction R02018 (rnrA, rnrB-1, rnrB-2, DDB_G0291764), as in step 1 of module M00938.
8. dUDP <=> dUTP. Reaction R02331 (ndkM, ndkC-2, DDB_G0292928, ndkC-1), as in step 2 of module M00938.

Further reactions:
  L-Glutamine => Carbamoyl phosphate. 2 ATP + L-Glutamine + HCO3- + H2O <=> 2 ADP + Orthophosphate + L-Glutamate + Carbamoyl phosphate (R00575, EC 6.3.5.5). Catalysed by carbamoyl-phosphate synthase / aspartate carbamoyltransferase / dihydroorotase: pyr1-3 (DDB_G0276335).
  Carbamoyl phosphate => N-Carbamoyl-L-aspartate. Carbamoyl phosphate + L-Aspartate <=> Orthophosphate + N-Carbamoyl-L-aspartate (R01397, EC 2.1.3.2). Catalysed by carbamoyl-phosphate synthase / aspartate carbamoyltransferase / dihydroorotase: pyr1-3.
  N-Carbamoyl-L-aspartate <=> (S)-Dihydroorotate. (S)-Dihydroorotate + H2O <=> N-Carbamoyl-L-aspartate (R01993, EC 3.5.2.3). Catalysed by carbamoyl-phosphate synthase / aspartate carbamoyltransferase / dihydroorotase: pyr1-3.
  Orotate + 5-Phospho-alpha-D-ribose 1-diphosphate <=> Orotidine 5'-phosphate. Orotidine 5'-phosphate + Diphosphate <=> Orotate + 5-Phospho-alpha-D-ribose 1-diphosphate (R01870, EC 2.4.2.10). Catalysed by uridine monophosphate synthetase: pyr56 (DDB_G0280041).
  Orotidine 5'-phosphate => UMP. Orotidine 5'-phosphate <=> UMP + CO2 (R00965, EC 4.1.1.23). Catalysed by uridine monophosphate synthetase: pyr56.
  Uracil => UMP. UMP + Diphosphate <=> Uracil + 5-Phospho-alpha-D-ribose 1-diphosphate (R00966, EC 2.4.2.9). Catalysed by uracil phosphoribosyltransferase: uprt (DDB_G0267560).
  UMP => Uridine. UMP + H2O <=> Uridine + Orthophosphate (R00963, EC 3.1.3.5). Catalysed by 5'-nucleotidase: DDB_G0279053.
  Uridine => UMP. ATP + Uridine <=> ADP + UMP (R00964, EC 2.7.1.48). Catalysed by uridine kinase: udkB (DDB_G0274559), udkA (DDB_G0269034), udkC (DDB_G0283371), udkD (DDB_G0271146).
  Uracil <=> Pseudouridine 5'-phosphate. Uracil + D-Ribose 5-phosphate <=> Pseudouridine 5'-phosphate + H2O (R01055, EC 4.2.1.70). Catalysed by pseudouridylate synthase / pseudouridine kinase: DDB_G0268118.
  Uridine => UMP. UTP + Uridine <=> UDP + UMP (R00967). Catalysed by uridine kinase: udkB, udkA, udkC, udkD.
  Uridine => UMP. GTP + Uridine <=> GDP + UMP (R00968, EC 2.7.1.48). Catalysed by uridine kinase: udkB, udkA, udkC, udkD.
  Uridine => UMP. ITP + Uridine <=> IDP + UMP (R00970). Catalysed by uridine kinase: udkB, udkA, udkC, udkD.
  Uridine <=> Uracil. Uridine + Orthophosphate <=> Uracil + alpha-D-Ribose 1-phosphate (R01876, EC 2.4.2.3). Catalysed by uridine phosphorylase: udpA (DDB_G0284431), udpB (DDB_G0280985).
  Uridine => UMP. dGTP + Uridine <=> dGDP + UMP (R01880). Catalysed by uridine kinase: udkB, udkA, udkC, udkD.
  Uridine => UMP. dTTP + Uridine <=> dTDP + UMP (R02097). Catalysed by uridine kinase: udkB, udkA, udkC, udkD.
  Uridine => UMP. dCTP + Uridine <=> dCDP + UMP (R02327). Catalysed by uridine kinase: udkB, udkA, udkC, udkD.
  Uridine => UMP. dUTP + Uridine <=> dUDP + UMP (R02332). Catalysed by uridine kinase: udkB, udkA, udkC, udkD.
  dUMP => dUDP. ATP + dUMP <=> ADP + dUDP (R02098, EC 2.7.4.9). Catalysed by dTMP kinase: dtymk.
  dUMP => Deoxyuridine. dUMP + H2O <=> Deoxyuridine + Orthophosphate (R02102, EC 3.1.3.5, 3.1.3.89). Catalysed by 5'-nucleotidase: DDB_G0279053; 5'-deoxynucleotidase: hddc2 (DDB_G0290795).
  Deoxyuridine => dUMP. ATP + Deoxyuridine <=> ADP + dUMP (R02099, EC 2.7.1.21). Catalysed by thymidine kinase: thyB (DDB_G0289179).
  Deoxyuridine <=> Uracil. Deoxyuridine + Orthophosphate <=> Uracil + 2-Deoxy-D-ribose 1-phosphate (R02484, EC 2.4.2.3). Catalysed by uridine phosphorylase: udpA, udpB.
  dTMP => Thymidine. dTMP + H2O <=> Thymidine + Orthophosphate (R01569, EC 3.1.3.5, 3.1.3.89). Catalysed by 5'-nucleotidase: DDB_G0279053; 5'-deoxynucleotidase: hddc2.
  Thymidine => dTMP. ATP + Thymidine <=> ADP + dTMP (R01567, EC 2.7.1.21). Catalysed by thymidine kinase: thyB.
  UTP => dUTP. dUTP + Thioredoxin disulfide + H2O <=> UTP + Thioredoxin (R02023, EC 1.17.4.2). Catalysed by ribonucleoside-triphosphate reductase (thioredoxin): ndrJ (DDB_G0292654).
  Cytidine => CMP. ATP + Cytidine <=> ADP + CMP (R00513, EC 2.7.1.48). Catalysed by uridine kinase: udkB, udkA, udkC, udkD.
  CMP => Cytidine. CMP + H2O <=> Cytidine + Orthophosphate (R00511, EC 3.1.3.5). Catalysed by 5'-nucleotidase: DDB_G0279053.
  Cytidine => CMP. UTP + Cytidine <=> UDP + CMP (R00516). Catalysed by uridine kinase: udkB, udkA, udkC, udkD.
  CMP <=> CDP. ATP + CMP <=> ADP + CDP (R00512, EC 2.7.4.14). Catalysed by UMP-CMP kinase: pyrK.
  dCMP => Deoxycytidine. dCMP + H2O <=> Deoxycytidine + Orthophosphate (R01664, EC 3.1.3.5, 3.1.3.89). Catalysed by 5'-nucleotidase: DDB_G0279053; 5'-deoxynucleotidase: hddc2.
  Deoxycytidine => dCMP. ATP + Deoxycytidine <=> ADP + dCMP (R01666, EC 2.7.1.74). Catalysed by deoxyadenosine/deoxycytidine kinase: dak (DDB_G0278191).
  dCMP <=> dCDP. ATP + dCMP <=> ADP + dCDP (R01665, EC 2.7.4.14). Catalysed by UMP-CMP kinase: pyrK.
  2'-Deoxy-5-hydroxymethylcytidine-5'-diphosphate => 2'-Deoxy-5-hydroxymethylcytidine-5'-triphosphate. 2'-Deoxy-5-hydroxymethylcytidine-5'-diphosphate + ATP <=> 2'-Deoxy-5-hydroxymethylcytidine-5'-triphosphate + ADP (R00139, EC 2.7.4.6). Catalysed by nucleoside-diphosphate kinase: ndkM, ndkC-2, DDB_G0292928, ndkC-1.
  Deoxycytidine => Deoxyuridine. Deoxycytidine + H2O <=> Deoxyuridine + Ammonia (R02485, EC 3.5.4.5). Catalysed by cytidine deaminase: cda (DDB_G0288933).
  dCTP => dUTP. dCTP + H2O <=> dUTP + Ammonia (R02325, EC 3.5.4.13). Catalysed by dCTP deaminase: DDB_G0293580, DDB_G0268194.
  Cytidine => CMP. GTP + Cytidine <=> GDP + CMP (R00517, EC 2.7.1.48). Catalysed by uridine kinase: udkB, udkA, udkC, udkD.
  Cytidine => CMP. dATP + Cytidine <=> dADP + CMP (R01548). Catalysed by uridine kinase: udkB, udkA, udkC, udkD.
  Cytidine => Uridine. Cytidine + H2O <=> Uridine + Ammonia (R01878, EC 3.5.4.5). Catalysed by cytidine deaminase: cda.
  Cytidine => CMP. dGTP + Cytidine <=> dGDP + CMP (R02091). Catalysed by uridine kinase: udkB, udkA, udkC, udkD.
  Cytidine => CMP. dCTP + Cytidine <=> dCDP + CMP (R02371). Catalysed by uridine kinase: udkB, udkA, udkC, udkD.
  Cytidine => CMP. dUTP + Cytidine <=> dUDP + CMP (R02372). Catalysed by uridine kinase: udkB, udkA, udkC, udkD.
  CTP => dCTP. dCTP + Thioredoxin disulfide + H2O <=> CTP + Thioredoxin (R02022, EC 1.17.4.2). Catalysed by ribonucleoside-triphosphate reductase (thioredoxin): ndrJ.
  Pseudouridine => Pseudouridine 5'-phosphate. ATP + Pseudouridine <=> ADP + Pseudouridine 5'-phosphate (R03315, EC 2.7.1.83). Catalysed by pseudouridylate synthase / pseudouridine kinase: DDB_G0268118.

Modules complete in this genome:
  Pyrimidine degradation, uracil => beta-alanine, thymine => 3-aminoisobutanoate (M00046)
  Pyrimidine ribonucleotide biosynthesis, UMP => UDP/UTP,CDP/CTP (M00052)
  Deoxyribonucleotide biosynthesis, ADP/GDP/CDP/UDP => dATP/dGTP/dCTP/dUTP (M00053)
  Pyrimidine deoxyribonucleotide biosynthesis, UDP => dTTP (M00938)
